One subsystem of EMBL GEMs Turicella otitidis ATCC 51513, a genome-scale metabolic model of Turicella otitidis ATCC 51513: 21 reactions.
The model file names no subsystems; reactions are grouped by the subsystem or pathway that their identifiers have in BiGG, VMH, KEGG or MetaCyc, so a group may be only a fragment of its pathway.

1. LalaDgluMdapDala (pentapeptide) transport via diffusion (extracellular to periplasm)
   L-alanine-D-glutamate-meso-2,6-diaminoheptanedioate-D-alanine [extracellular space] ⇌ L-alanine-D-glutamate-meso-2,6-diaminoheptanedioate-D-alanine [periplasm]

2. GlcNAc-anhMurNAc transport via diffusion (extracellular to periplasm)
   N-Acetyl-D-glucosamine(anhydrous)N-Acetylmuramic acid [extracellular space] ⇌ N-Acetyl-D-glucosamine(anhydrous)N-Acetylmuramic acid [periplasm]

3. Arsenite transport via diffusion (extracellular to periplasm)
   Arsenite [extracellular space] ⇌ Arsenite [periplasm]

4. L-aspartate transport via diffusion (extracellular to periplasm)
   L-Aspartate [extracellular space] ⇌ L-Aspartate [periplasm]

5. Butanesulfonate transport via diffusion (extracellular to periplasm)
   Butanesulfonate [extracellular space] ⇌ Butanesulfonate [periplasm]

6. Choline transport via diffusion (extracellular to periplasm)
   Choline [extracellular space] ⇌ Choline [periplasm]

7. L-cysteine transport via diffusion (extracellular to periplasm)
   L-Cysteine [extracellular space] ⇌ L-Cysteine [periplasm]

8. D-Alanine transport via diffusion (extracellular to periplasm)
   D-Alanine [extracellular space] ⇌ D-Alanine [periplasm]

9. Decanoate transport via diffusion (extracellular to periplasm)
   Decanoate (n-C10:0) [extracellular space] ⇌ Decanoate (n-C10:0) [periplasm]

10. Ethanesulfonate transport via diffusion (extracellular to periplasm)
   Ethanesulfonate [extracellular space] ⇌ Ethanesulfonate [periplasm]

11. Glycero-3-phosphoethanolamine transport via diffusion (extracellular to periplasm)
   Sn-Glycero-3-phosphoethanolamine [extracellular space] ⇌ Sn-Glycero-3-phosphoethanolamine [periplasm]

12. H2O transport via diffusion (extracellular to periplasm)
   H2O [extracellular space] ⇌ H2O [periplasm]
   Genes: none (spontaneous)

13. Hexanoate transport via diffusion (extracellular to periplasm)
   Hexanoate (n-C6:0) [extracellular space] ⇌ Hexanoate (n-C6:0) [periplasm]

14. Inositol transport via diffusion (extracellular to periplasm)
   Myo-Inositol [extracellular space] ⇌ Myo-Inositol [periplasm]

15. Isethionate transport via diffusion (extracellular to periplasm)
   Isethionic acid [extracellular space] ⇌ Isethionic acid [periplasm]

16. Manganese (Mn+2) transport via diffusion (extracellular to periplasm)
   Mn2+ [extracellular space] ⇌ Mn2+ [periplasm]

17. Methanesulfonate transport via diffusion (extracellular to periplasm)
   Methanesulfonate [extracellular space] ⇌ Methanesulfonate [periplasm]

18. Ammonia transport via diffusion (extracellular to periplasm)
   Ammonium [extracellular space] ⇌ Ammonium [periplasm]
   Genes: none (spontaneous)

19. Octanoate transport via diffusion (extracellular to periplasm)
   Octanoate (n-C8:0) [extracellular space] ⇌ Octanoate (n-C8:0) [periplasm]

20. Propionate transport via diffusion
   Propionate (n-C3:0) [extracellular space] ⇌ Propionate (n-C3:0) [periplasm]

21. UMP transport via diffusion (extracellular to periplasm)
   UMP [extracellular space] ⇌ UMP [periplasm]

Subsystem: Transport, Outer Membrane Porin